Molybdopterin biosynthesis in Ceyx cyanopectus

Class: Cofactor biosynthesis. Proteins placed by automatic annotation (unreviewed entries).

Other members. Genes: Mocs1 (CEYCYA_R05182, A0A7L4MTP7), Mocs2_1 (CEYCYA_R13009, A0A7L4NFX6)
